Organism: Tarenaya hassleriana
Source: MapMan bin assignment (PLAZA 5.0)

Genes assigned to this bin (2):
- THA.LOC104813917
- THA.LOC104812654

MapMan bin: DNA damage response > homologous recombination repair (HR) > exonuclease (EXO1)
Identifier: 14.3.4
Parent bin: DNA damage response > homologous recombination repair (HR)
